Pathway: RNA polymerase - Cellulosilyticum lentocellum
KEGG pathway cle03020
Organism: Cellulosilyticum lentocellum (Prokaryotes > Bacteria > Clostridia > Cellulosilyticum)
Derived from the reference map by orthology, which does not show that the pathway is active here.
Class: Genetic Information Processing > Transcription

Genes:
* Clole_3556: DNA-directed RNA polymerase, beta subunit [K03043; EC 2.7.7.6]
* Clole_3555: DNA-directed RNA polymerase, beta' subunit [K03046; EC 2.7.7.6]
* Clole_3517: DNA-directed RNA polymerase subunit alpha [K03040; EC 2.7.7.6]
* Clole_1771: DNA-directed RNA polymerase subunit omega [K03060; EC 2.7.7.6]
